One subsystem of KBase model GCF_000970025.1, a genome-scale metabolic model of Methanosarcina barkeri MS: 24 reactions and 4 genes.
The model file names no subsystems; reactions are grouped by the subsystem or pathway that their identifiers have in BiGG, VMH, KEGG or MetaCyc, so a group may be only a fragment of its pathway.

- L-Serine + CDP-1,2-ditetradecanoylglycerol -> CMP + 2 H+ + phosphatidylserine ditetradecanoyl in the cytosol. Phosphatidylserine syntase (n-C14:0) (EC 2.7.8.8), encoded by MSBRM_RS00640.
- 2 H+ + phosphatidylserine ditetradecanoyl <-> CO2 + phosphatidylethanolamine ditetradecanoyl in the cytosol. Phosphatidylserine decarboxylase (n-C14:0) (EC 4.1.1.65), encoded by MSBRM_RS00635.
- L-Serine + CDP-1,2-dihexadec-9-enoylglycerol -> CMP + 2 H+ + phosphatidylserine dihexadec-9-enoyl in the cytosol. Phosphatidylserine syntase (n-C16:1) (EC 2.7.8.8), encoded by MSBRM_RS00640.
- 2 H+ + phosphatidylserine dihexadec-9-enoyl <-> CO2 + phosphatidylethanolamine dihexadec-9enoyl in the cytosol. Phosphatidylserine decarboxylase (n-C16:1) (EC 4.1.1.65), encoded by MSBRM_RS00635.
- Glycerol-3-phosphate + CDP-1,2-dihexadecanoylglycerol <-> CMP + Phosphatidylglycerophosphate dihexadecanoyl in the cytosol. Phosphatidylglycerol synthase (n-C16:0) (EC 2.7.8.5), encoded by MSBRM_RS01835 and MSBRM_RS02460.
- Glycerol-3-phosphate + CDP-1,2-dioctadec-11-enoylglycerol <-> CMP + Phosphatidylglycerophosphate dioctadec-11-enoyl in the cytosol. Phosphatidylglycerol synthase (n-C18:1) (EC 2.7.8.5), encoded by MSBRM_RS01835 and MSBRM_RS02460.
- L-Serine + CDP-1,2-didodecanoylglycerol -> CMP + 2 H+ + phosphatidylserine didodecanoyl in the cytosol. Phosphatidylserine syntase (n-C12:0) (EC 2.7.8.8), encoded by MSBRM_RS00640.
- 2 H+ + phosphatidylserine didodecanoyl <-> CO2 + phosphatidylethanolamine didodecanoyl in the cytosol. Phosphatidylserine decarboxylase (n-C12:0) (EC 4.1.1.65), encoded by MSBRM_RS00635.
- Glycerol-3-phosphate + CDP-1,2-ditetradec-7-enoylglycerol <-> CMP + Phosphatidylglycerophosphate ditetradec-7-enoyl in the cytosol. Phosphatidylglycerol synthase (n-C14:1) (EC 2.7.8.5), encoded by MSBRM_RS01835 and MSBRM_RS02460.
- L-Serine + CDP-1,2-dioctadec-11-enoylglycerol -> CMP + 2 H+ + phosphatidylserine dioctadec-11-enoyl in the cytosol. Phosphatidylserine syntase (n-C18:1) (EC 2.7.8.8), encoded by MSBRM_RS00640.
- 2 H+ + phosphatidylserine dioctadec-11-enoyl <-> CO2 + phosphatidylethanolamine dioctadec-11-enoyl in the cytosol. Phosphatidylserine decarboxylase (n-C18:1) (EC 4.1.1.65), encoded by MSBRM_RS00635.
- Glycerol-3-phosphate + CDP-1,2-ditetradecanoylglycerol <-> CMP + Phosphatidylglycerophosphate ditetradecanoyl in the cytosol. Phosphatidylglycerol synthase (n-C14:0) (EC 2.7.8.5), encoded by MSBRM_RS01835 and MSBRM_RS02460.
- L-Serine + CDP-1,2-ditetradec-7-enoylglycerol -> CMP + 2 H+ + phosphatidylserine ditetradec-7-enoyl in the cytosol. Phosphatidylserine syntase (n-C14:1) (EC 2.7.8.8), encoded by MSBRM_RS00640.
- 2 H+ + phosphatidylserine ditetradec-7-enoyl <-> CO2 + phosphatidylethanolamine ditetradec-7-enoyl in the cytosol. Phosphatidylserine decarboxylase (n-C14:1) (EC 4.1.1.65), encoded by MSBRM_RS00635.
- Glycerol-3-phosphate + CDP-1,2-didodecanoylglycerol <-> CMP + Phosphatidylglycerophosphate didodecanoyl in the cytosol. Phosphatidylglycerol synthase (n-C12:0) (EC 2.7.8.5), encoded by MSBRM_RS01835 and MSBRM_RS02460.
- L-Serine + CDP-1,2-dihexadecanoylglycerol -> CMP + 2 H+ + phosphatidylserine dihexadecanoyl in the cytosol. Phosphatidylserine syntase (n-C16:0) (EC 2.7.8.8), encoded by MSBRM_RS00640.
- 2 H+ + phosphatidylserine dihexadecanoyl <-> CO2 + phosphatidylethanolamine dihexadecanoyl in the cytosol. Phosphatidylserine decarboxylase (n-C16:0) (EC 4.1.1.65), encoded by MSBRM_RS00635.
- Glycerol-3-phosphate + CDP-1,2-dihexadec-9-enoylglycerol <-> CMP + Phosphatidylglycerophosphate dihexadec-9-enoyl in the cytosol. Phosphatidylglycerol synthase (n-C16:1) (EC 2.7.8.5), encoded by MSBRM_RS01835 and MSBRM_RS02460.
- CTP + 1,2-dioctadecanoyl-sn-glycerol 3-phosphate -> PPi + H+ + CDP-1,2-dioctadecanoylglycerol in the cytosol. CDP-diacylglycerol synthetase (n-C18:0) (EC 2.7.7.41), no gene assigned.
- L-Serine + CDP-1,2-dioctadecanoylglycerol -> CMP + 2 H+ + phosphatidylserine dioctadecanoyl in the cytosol. Phosphatidylserine syntase (n-C18:0) (EC 2.7.8.8), encoded by MSBRM_RS00640.
- 2 H+ + phosphatidylserine dioctadecanoyl <-> CO2 + phosphatidylethanolamine dioctadecanoyl in the cytosol. Phosphatidylserine decarboxylase (n-C18:0) (EC 4.1.1.65), encoded by MSBRM_RS00635.
- Glycerol-3-phosphate + CDP-1,2-dioctadecanoylglycerol <-> CMP + Phosphatidylglycerophosphate dioctadecanoyl in the cytosol. Phosphatidylglycerol synthase (n-C18:0) (EC 2.7.8.5), encoded by MSBRM_RS01835 and MSBRM_RS02460.
- 1,2-dioctadecanoyl-sn-glycerol 3-phosphate + Phosphatidylglycerol dioctadecanoyl -> H2O + cardiolipin tetraoctadecanoyl in the cytosol. cardiolipin hydrolase (periplasm, n-C18:0), no gene assigned.
- Glycerol + cardiolipin tetraoctadecanoyl -> 2 Phosphatidylglycerol dioctadecanoyl in the cytosol. cardiolipin synthase (periplasmic, n-C18:0), no gene assigned.

Subsystem: Glycerophospholipid metabolism